ecModel_batch_improved (Yeast-Species-GEMs, ec_Lachancea_thermotolerans_GEM): Valine, leucine and isoleucine biosynthesis
Organism: Lachancea thermotolerans
34 reactions and 10 genes.

reaction | equation | compartment | EC | gene rule | PMID
L-serine deaminase | L-serine -> ammonium + pyruvate | cytoplasm | 4.3.1.17, 4.3.1.19 | C5DJY9_LACTC | -
L-threonine deaminase | L-threonine -> 2-oxobutanoate + ammonium | cytoplasm | 4.3.1.17, 4.3.1.19 | C5DJY9_LACTC | -
2-oxo-4-methyl-3-carboxypentanoate decarboxylation (No1) | (2S)-2-isopropyl-3-oxosuccinate [mitochondrion] + H+ [mitochondrion] + 2.2474e-07 prot_C5DFQ6 [cytoplasm] -> 4-methyl-2-oxopentanoate [mitochondrion] + CO2 [mitochondrion] | several | - | C5DFQ6_LACTC | -
leucine transaminase (reversible) (No1) | 4-methyl-2-oxopentanoate [mitochondrion] + L-glutamate [mitochondrion] + 2.584e-07 prot_C5DFQ6 [cytoplasm] -> 2-oxoglutarate [mitochondrion] + L-leucine [mitochondrion] | several | - | C5DFQ6_LACTC | -
isoleucine transaminase (No1) | 2-oxoglutarate [mitochondrion] + L-isoleucine [mitochondrion] + 2.584e-07 prot_C5DFQ6 [cytoplasm] -> (S)-3-methyl-2-oxopentanoate [mitochondrion] + L-glutamate [mitochondrion] | several | - | C5DFQ6_LACTC | -
isoleucine transaminase (reversible) (No1) | (S)-3-methyl-2-oxopentanoate [mitochondrion] + L-glutamate [mitochondrion] + 2.584e-07 prot_C5DFQ6 [cytoplasm] -> 2-oxoglutarate [mitochondrion] + L-isoleucine [mitochondrion] | several | - | C5DFQ6_LACTC | -
leucine transaminase (No1) | 2-oxoglutarate [mitochondrion] + L-leucine [mitochondrion] + 3.0933e-07 prot_C5DFQ6 [cytoplasm] -> 4-methyl-2-oxopentanoate [mitochondrion] + L-glutamate [mitochondrion] | several | - | C5DFQ6_LACTC | -
valine transaminase, mitochondiral (reversible) (No1) | 3-methyl-2-oxobutanoate [mitochondrion] + L-glutamate [mitochondrion] + 2.584e-07 prot_C5DFQ6 [cytoplasm] -> 2-oxoglutarate [mitochondrion] + L-valine [mitochondrion] | several | - | C5DFQ6_LACTC | -
valine transaminase, mitochondiral (No1) | 2-oxoglutarate [mitochondrion] + L-valine [mitochondrion] + 2.2474e-07 prot_C5DFQ6 [cytoplasm] -> 3-methyl-2-oxobutanoate [mitochondrion] + L-glutamate [mitochondrion] | several | - | C5DFQ6_LACTC | -
2-isopropylmalate synthase | 3-methyl-2-oxobutanoate + acetyl-CoA + H2O -> 2-isopropylmalate + CoA + H+ | mitochondrion | 2.3.3.13 | C5DGX9_LACTC | -
acetolactate synthase (arm) | H+ + 2 pyruvate -> pmet_r_0097 | mitochondrion | - | (C5E3D1_LACTC and C5DGD9_LACTC) or C5DGD9_LACTC | -
acetolactate synthase (No1) | 3.4507e-05 prot_C5DGD9 [cytoplasm] + 3.4507e-05 prot_C5E3D1 [cytoplasm] + pmet_r_0097 [mitochondrion] -> 2-acetyllactic acid [mitochondrion] + CO2 [mitochondrion] | several | - | C5E3D1_LACTC and C5DGD9_LACTC | -
acetohydroxy acid isomeroreductase (No1) | 2-acetyllactic acid [mitochondrion] + H+ [mitochondrion] + NADPH [mitochondrion] + 0.00039683 prot_C5DNI3 [cytoplasm] -> (R)-2,3-dihydroxy-3-methylbutanoate [mitochondrion] + NADP(+) [mitochondrion] | several | - | C5DNI3_LACTC | -
dihydroxy-acid dehydratase (2,3-dihydroxy-3-methylbutanoate) | (R)-2,3-dihydroxy-3-methylbutanoate -> 3-methyl-2-oxobutanoate + H2O | mitochondrion | 4.2.1.9 | C5DCB1_LACTC | -
acetolactate synthase (No2) | 3.4507e-05 prot_C5DGD9 [cytoplasm] + pmet_r_0097 [mitochondrion] -> 2-acetyllactic acid [mitochondrion] + CO2 [mitochondrion] | several | - | C5DGD9_LACTC | -
L-threonine deaminase (No1) | L-threonine [mitochondrion] + 9.6787e-07 prot_C5DCQ0 [cytoplasm] -> 2-oxobutanoate [mitochondrion] + ammonium [mitochondrion] | several | - | C5DCQ0_LACTC | -
2-aceto-2-hydroxybutanoate synthase (arm) | 2-oxobutanoate + H+ + pyruvate -> pmet_r_0016 | mitochondrion | - | (C5E3D1_LACTC and C5DGD9_LACTC) or C5DGD9_LACTC | -
2-aceto-2-hydroxybutanoate synthase (No1) | pmet_r_0016 [mitochondrion] + 1.7253e-05 prot_C5DGD9 [cytoplasm] + 1.7253e-05 prot_C5E3D1 [cytoplasm] -> (S)-2-acetyl-2-hydroxybutanoate [mitochondrion] + CO2 [mitochondrion] | several | - | C5E3D1_LACTC and C5DGD9_LACTC | -
ketol-acid reductoisomerase (2-aceto-2-hydroxybutanoate) (No1) | (S)-2-acetyl-2-hydroxybutanoate [mitochondrion] + H+ [mitochondrion] + NADPH [mitochondrion] + 0.00039683 prot_C5DNI3 [cytoplasm] -> (2R,3R)-2,3-dihydroxy-3-methylpentanoate [mitochondrion] + NADP(+) [mitochondrion] | several | - | C5DNI3_LACTC | -
dihydroxy-acid dehydratase (2,3-dihydroxy-3-methylpentanoate) | (2R,3R)-2,3-dihydroxy-3-methylpentanoate -> (S)-3-methyl-2-oxopentanoate + H2O | mitochondrion | 4.2.1.9 | C5DCB1_LACTC | -
2-aceto-2-hydroxybutanoate synthase (No2) | pmet_r_0016 [mitochondrion] + 1.7253e-05 prot_C5DGD9 [cytoplasm] -> (S)-2-acetyl-2-hydroxybutanoate [mitochondrion] + CO2 [mitochondrion] | several | - | C5DGD9_LACTC | -
2-isopropylmalate synthase | 3-methyl-2-oxobutanoate + acetyl-CoA + H2O -> 2-isopropylmalate + CoA + H+ | cytoplasm | 2.3.3.13 | C5DGX9_LACTC | -
2-isopropylmalate hydratase (reversible) (No1) | 2-isopropylmalate + 2.9965e-05 prot_C5DHW7 -> 2-isopropylmaleic acid + H2O | cytoplasm | - | C5DHW7_LACTC | -
2-isopropylmalate hydratase (No1) | 2-isopropylmaleic acid + H2O + 2.9965e-05 prot_C5DHW7 -> 2-isopropylmalate | cytoplasm | - | C5DHW7_LACTC | -
3-isopropylmalate dehydratase (reversible) (No1) | 2-isopropylmaleic acid + H2O + 2.9965e-05 prot_C5DHW7 -> (2R,3S)-3-isopropylmalate | cytoplasm | - | C5DHW7_LACTC | -
3-isopropylmalate dehydratase (No1) | (2R,3S)-3-isopropylmalate + 2.9965e-05 prot_C5DHW7 -> 2-isopropylmaleic acid + H2O | cytoplasm | - | C5DHW7_LACTC | -
3-isopropylmalate dehydrogenase (No1) | (2R,3S)-3-isopropylmalate + NAD + 3.0694e-05 prot_C5E3C4 -> (2S)-2-isopropyl-3-oxosuccinate + H+ + NADH | cytoplasm | - | C5E3C4_LACTC | -
2-oxo-4-methyl-3-carboxypentanoate decarboxylation (No1) | (2S)-2-isopropyl-3-oxosuccinate + H+ + 2.2474e-07 prot_C5DFQ6 -> 4-methyl-2-oxopentanoate + CO2 | cytoplasm | - | C5DFQ6_LACTC | -
leucine transaminase (reversible) (No1) | 4-methyl-2-oxopentanoate + L-glutamate + 2.584e-07 prot_C5DFQ6 -> 2-oxoglutarate + L-leucine | cytoplasm | - | C5DFQ6_LACTC | -
isoleucine transaminase (No1) | 2-oxoglutarate + L-isoleucine + 2.584e-07 prot_C5DFQ6 -> (S)-3-methyl-2-oxopentanoate + L-glutamate | cytoplasm | - | C5DFQ6_LACTC | -
isoleucine transaminase (reversible) (No1) | (S)-3-methyl-2-oxopentanoate + L-glutamate + 2.584e-07 prot_C5DFQ6 -> 2-oxoglutarate + L-isoleucine | cytoplasm | - | C5DFQ6_LACTC | -
leucine transaminase (No1) | 2-oxoglutarate + L-leucine + 3.0933e-07 prot_C5DFQ6 -> 4-methyl-2-oxopentanoate + L-glutamate | cytoplasm | - | C5DFQ6_LACTC | -
valine transaminase (reversible) (No1) | 3-methyl-2-oxobutanoate + L-glutamate + 2.584e-07 prot_C5DFQ6 -> 2-oxoglutarate + L-valine | cytoplasm | - | C5DFQ6_LACTC | -
valine transaminase (No1) | 2-oxoglutarate + L-valine + 2.2474e-07 prot_C5DFQ6 -> 3-methyl-2-oxobutanoate + L-glutamate | cytoplasm | - | C5DFQ6_LACTC | -

Genes: C5DGX9_LACTC, C5DCB1_LACTC, C5DJY9_LACTC, C5E3D1_LACTC, C5DGD9_LACTC, C5DHW7_LACTC, C5DFQ6_LACTC, C5E3C4_LACTC, C5DNI3_LACTC, C5DCQ0_LACTC